Ribosome 30S subunit in Stackebrandtia nassauensis DSM 44728

Genome GCF_000024545.1 (Actinomycetota); 20 of 21 orthologous groups present.

- RpsA, Ribosomal protein S1 (COG0539): SNAS_RS18575 (WP_013018995.1, 507 aa)
- RpsB, Ribosomal protein S2 (COG0052): SNAS_RS10840 (WP_013017460.1, 297 aa)
- RpsC, Ribosomal protein S3 (COG0092): SNAS_RS05890 (WP_013016472.1, 265 aa)
- RpsD, Ribosomal protein S4 or related protein (COG0522): SNAS_RS06005 (WP_013016497.1, 208 aa), SNAS_RS24400 (WP_013020146.1, 203 aa)
- RpsE, Ribosomal protein S5 (COG0098): SNAS_RS05945 (WP_013016483.1, 208 aa)
- RpsF, Ribosomal protein S6 (COG0360): SNAS_RS00635 (WP_013015419.1, 96 aa)
- RpsG, Ribosomal protein S7 (COG0049): SNAS_RS05840 (WP_013016462.1, 156 aa)
- RpsH, Ribosomal protein S8 (COG0096): SNAS_RS05930 (WP_013016480.1, 135 aa)
- RpsI, Ribosomal protein S9 (COG0103): SNAS_RS04555 (WP_013016205.1, 154 aa)
- RpsJ, Ribosomal protein S10 (COG0051): SNAS_RS05855 (WP_013016465.1, 102 aa)
- RpsK, Ribosomal protein S11 (COG0100): SNAS_RS06000 (WP_013016496.1, 132 aa)
- RpsL, Ribosomal protein S12 (COG0048): SNAS_RS05835 (WP_013016461.1, 124 aa)
- RpsM, Ribosomal protein S13 (COG0099): SNAS_RS05995 (WP_013016495.1, 126 aa)
- RpsN, Ribosomal protein S14 (COG0199): SNAS_RS05925 (WP_013016479.1, 61 aa), SNAS_RS16630 (WP_013018608.1, 101 aa)
- RpsO, Ribosomal protein S15P/S13E (COG0184): SNAS_RS25285 (WP_013020319.1, 89 aa)
- RpsP, Ribosomal protein S16 (COG0228): SNAS_RS10755 (WP_013017444.1, 168 aa)
- RpsQ, Ribosomal protein S17 (COG0186): SNAS_RS05905 (WP_013016475.1, 88 aa)
- RpsR, Ribosomal protein S18 (COG0238): SNAS_RS00645 (WP_013015421.1, 79 aa)
- RpsS, Ribosomal protein S19 (COG0185): SNAS_RS05880 (WP_013016470.1, 93 aa)
- RpsT, Ribosomal protein S20 (COG0268): SNAS_RS27020 (WP_013020669.1, 88 aa)
Not found in this genome: RpsU (COG0828)
